Molybdopterin biosynthesis in Onychostoma macrolepis

Class: Cofactor biosynthesis. Proteins placed by automatic annotation (unreviewed entries).

Member: molybdopterin synthase (EC 2.8.1.12). Genes: MOCS2 (G5714_010762, A0A7J6CND5)
  2 [molybdopterin-synthase sulfur-carrier protein]-C-terminal-Gly-aminoethanethioate + cyclic pyranopterin phosphate + H2O = molybdopterin + 2 [molybdopterin-synthase sulfur-carrier protein]-C-terminal Gly-Gly + 2 H(+) [RHEA:26333]
Member: molybdopterin molybdotransferase (EC 2.10.1.1); molybdopterin adenylyltransferase (EC 2.7.7.75). Genes: G5714_020038 (A0A7J6C1Z9), G5714_017182 (A0A7J6C9B4)
  adenylyl-molybdopterin + molybdate = Mo-molybdopterin + AMP + H(+) [RHEA:35047]
  molybdopterin + ATP + H(+) = adenylyl-molybdopterin + diphosphate [RHEA:31331]
Member: cyclic pyranopterin monophosphate synthase (EC 4.6.1.17); GTP 3',8-cyclase (EC 4.1.99.22). Genes: G5714_017339 (A0A7J6C5H9)
  (8S)-3',8-cyclo-7,8-dihydroguanosine 5'-triphosphate = cyclic pyranopterin phosphate + diphosphate [RHEA:49580]
  GTP + AH2 + S-adenosyl-L-methionine = (8S)-3',8-cyclo-7,8-dihydroguanosine 5'-triphosphate + 5'-deoxyadenosine + L-methionine + A + H(+) [RHEA:49576]
Other members. Genes: G5714_017181 (A0A7J6C5R1), MOCS2 (G5714_010761, A0A7J6CQC9)
